L-phenylalanine biosynthesis in Parasphaerochaeta coccoides DSM 17374

Class: Amino-acid biosynthesis. Proteins placed by automatic annotation (unreviewed entries).

Sub-pathway: phenylpyruvate from prephenate
Step 1 of 1: prephenate dehydratase (EC 4.2.1.51); chorismate mutase (EC 5.4.99.5). Genes: Spico_1823 (F4GLY0)
  prephenate + H(+) = 3-phenylpyruvate + CO2 + H2O [RHEA:21648]
  chorismate = prephenate [RHEA:13897]
